Multi-process regulation > RAM (Regulation of Ace2 and Morphogenesis) signalling
Arabidopsis thaliana, MapMan bin assignment (PLAZA 5.0)

Identifier: 27.12
Parent bin: Multi-process regulation
Child terms with annotated genes: Multi-process regulation > RAM (Regulation of Ace2 and Morphogenesis) signalling > protein kinase component (NDR) (8); Multi-process regulation > RAM (Regulation of Ace2 and Morphogenesis) signalling > NDR-activator component (MOB1/2) (4); Multi-process regulation > RAM (Regulation of Ace2 and Morphogenesis) signalling > protein kinase component (SIK1) (1); Multi-process regulation > RAM (Regulation of Ace2 and Morphogenesis) signalling > scaffold component (MO25) (4); Multi-process regulation > RAM (Regulation of Ace2 and Morphogenesis) signalling > scaffold component (FRY) (1)

Multi-process regulation > RAM (Regulation of Ace2 and Morphogenesis) signalling > protein kinase component (NDR) (8):
AT4G14350, AT1G30640, AT2G19400, AT1G03920, AT5G09890, AT2G20470, AT3G23310, AT4G33080

Multi-process regulation > RAM (Regulation of Ace2 and Morphogenesis) signalling > NDR-activator component (MOB1/2) (4):
AT4G19045, AT5G20440, MOB1-like, AT5G20430

Multi-process regulation > RAM (Regulation of Ace2 and Morphogenesis) signalling > protein kinase component (SIK1) (1):
SIK1

Multi-process regulation > RAM (Regulation of Ace2 and Morphogenesis) signalling > scaffold component (MO25) (4):
AT2G03410 AT4G17270 AT5G18940 AT5G47540

Multi-process regulation > RAM (Regulation of Ace2 and Morphogenesis) signalling > scaffold component (FRY) (1):
AT5G15680
